# Oxidative phosphorylation - Xanthomonas citri subsp. citri 306
KEGG pathway xct00190
Organism: Xanthomonas citri subsp. citri 306 (Prokaryotes > Bacteria > other Gammaproteobacteria > Xanthomonas)
Derived from the reference map by orthology, which does not show that the pathway is active here.
Class: Metabolism > Energy metabolism

Genes:
* J151_02884: NADH dehydrogenase subunit
* J151_02883: NADH dehydrogenase subunit
* J151_02882: NADH dehydrogenase subunit

Modules complete in this genome:
* Cytochrome bd ubiquinol oxidase (M00153)
* NADH:quinone oxidoreductase, prokaryotes (M00144)
* Cytochrome bc1 complex respiratory unit (M00151)
* Cytochrome c oxidase, prokaryotes (M00155)
* Cytochrome o ubiquinol oxidase (M00417)
* F-type ATPase, prokaryotes and chloroplasts (M00157)
